One subsystem of Gut microbiome atlas model msp_0694, a genome-scale metabolic model of unclassified Parabacteroides (metagenomic species pangenome msp_0694): 5 reactions.
The model file names no subsystems; reactions are grouped by the subsystem or pathway that their identifiers have in BiGG, VMH, KEGG or MetaCyc, so a group may be only a fragment of its pathway.

1. Biotin:CoA ligase (AMP-forming), EC 6.2.1.11, 6.3.4.9, 6.3.4.10, 6.3.4.11, 6.3.4.15
   PPi + Biotinyl-5-AMP -> ATP + H+ + BIOT  (cytosol)

2. 7,8-Diaminononanoate:carbon-dioxide cyclo-ligase, EC 6.3.3.3
   ATP + CO2 + 7-8-Diaminononanoate -> ADP + Phosphate + 3 H+ + Dethiobiotin  (cytosol)

3. 6-Carboxyhexanoyl-CoA:L-alanine C-carboxyhexanoyltransferase, EC 2.3.1.47
   L-Alanine + H+ + Pimeloyl-CoA -> CoA + CO2 + 8-Amino-7-oxononanoate  (cytosol)

4. S-Adenosyl-L-methionine:8-amino-7-oxononanoate aminotransferase, EC 2.6.1.62
   7-8-Diaminononanoate + S-Adenosyl-4-methylthio-2-oxobutanoate -> S-Adenosyl-L-methionine + 8-Amino-7-oxononanoate  (cytosol)

5. Biotinyl-5'-AMP:apo-[carboxylase] ligase (AMP-forming), EC 6.3.4.9, 6.3.4.10, 6.3.4.11, 6.3.4.15
   Biotinyl-5-AMP + Apo-[carboxylase] -> AMP + Holo-[carboxylase]  (cytosol)

Subsystem: Biotin metabolism